# Cell wall organisation > cutin and suberin

Organism: Pisum sativum
Source: MapMan bin assignment (PLAZA 5.0)

Cell wall organisation > cutin and suberin > cuticular lipid formation (35):
- Psat0s3059g0080
- Psat0s3302g0040
- Psat1g023360
- Psat2g040120
- Psat2g059200
- Psat2g132000
- Psat3g001200
- Psat3g078240
- Psat3g085480
- Psat3g131040
- Psat4g010320
- Psat4g155440
- Psat4g163320
- Psat4g189040
- Psat4g202960
- Psat4g218720
- Psat5g038320
- Psat5g074200
- Psat5g112400
- Psat5g162040
- Psat5g255960
- Psat5g256360
- Psat5g292680
- Psat6g004600
- Psat6g176600
- Psat7g032480
- Psat7g138080
- Psat7g142680
- Psat7g142720
- Psat7g142760
- Psat7g188720
- Psat7g189400
- Psat7g190040
- Psat7g236680
- Psat7g248080

Cell wall organisation > cutin and suberin > alkyl-hydrocinnamate biosynthesis (1):
Psat3g173880

Cell wall organisation > cutin and suberin > biosynthesis regulation (4):
- Psat0s2399g0040
- Psat0s273g0040
- Psat0s4555g0040
- Psat4g039760

Cell wall organisation > cutin and suberin > export (5):
- Psat1g116960
- Psat0s944g0080
- Psat7g172400
- Psat2g038040
- Psat7g172520

Cell wall organisation > cutin and suberin > cutin polyester biosynthesis (13):
- Psat0s1560g0040
- Psat0s1560g0080
- Psat1g085080
- Psat1g097080
- Psat3g005640
- Psat3g005680
- Psat3g006280
- Psat3g085520
- Psat6g052880
- Psat6g065400
- Psat6g141480
- Psat6g141520
- Psat7g240920

Identifier: 21.9
Parent bin: Cell wall organisation
Child terms with annotated genes: Cell wall organisation > cutin and suberin > cuticular lipid formation (35); Cell wall organisation > cutin and suberin > alkyl-hydrocinnamate biosynthesis (1); Cell wall organisation > cutin and suberin > biosynthesis regulation (4); Cell wall organisation > cutin and suberin > export (5); Cell wall organisation > cutin and suberin > cutin polyester biosynthesis (13)
